A KEGG organism pathway
Organism: Clostridium tagluense (Prokaryotes > Bacteria > Clostridia > Clostridium)
The steps and any description are KEGG's general ones. This genome's genes are matched to them by orthology.

Reaction sequence 1:
1) Tetrahydrofolate <=> 5,10-Methylenetetrahydrofolate. 5,10-Methylenetetrahydrofolate + Glycine + H2O <=> Tetrahydrofolate + L-Serine (R00945, EC 2.1.2.1). Catalysed by glycine hydroxymethyltransferase: LL095_13710.
2) 5,10-Methylenetetrahydrofolate <=> 5,10-Methenyltetrahydrofolate. 5,10-Methylenetetrahydrofolate + NADP+ <=> 5,10-Methenyltetrahydrofolate + NADPH (R01220, EC 1.5.1.5). Catalysed by methylenetetrahydrofolate dehydrogenase (NADP+) / methenyltetrahydrofolate cyclohydrolase: LL095_14700.
3) 5,10-Methenyltetrahydrofolate <=> 10-Formyltetrahydrofolate. 5,10-Methenyltetrahydrofolate + H2O <=> 10-Formyltetrahydrofolate + H+ (R01655, EC 3.5.4.9). Catalysed by methylenetetrahydrofolate dehydrogenase (NADP+) / methenyltetrahydrofolate cyclohydrolase: LL095_14700; methenyltetrahydrofolate cyclohydrolase: LL095_12200.
4) 10-Formyltetrahydrofolate <=> Tetrahydrofolate. Tetrahydrofolate + Formate + ATP <=> ADP + Orthophosphate + 10-Formyltetrahydrofolate (R00943, EC 6.3.4.3). Catalysed by formate--tetrahydrofolate ligase: LL095_21250.

Further reactions:
* Tetrahydrofolate <=> 5,10-Methylenetetrahydrofolate. [Protein]-S8-aminomethyldihydrolipoyllysine + Tetrahydrofolate <=> Dihydrolipoylprotein + 5,10-Methylenetetrahydrofolate + Ammonia (R04125, EC 2.1.2.10). Catalysed by glycine cleavage system T protein (aminomethyltransferase): gcvT (LL095_13090).
* 5,10-Methylenetetrahydrofolate <=> Tetrahydrofolate. 5,10-Methylenetetrahydrofolate + dUMP + NADPH + H+ <=> Tetrahydrofolate + dTMP + NADP+ (R06613, EC 2.1.1.148). Catalysed by thymidylate synthase (FAD): thyX (LL095_21040).
* 5,10-Methenyltetrahydrofolate => Folinic acid. Folinic acid <=> 5,10-Methenyltetrahydrofolate + H2O (R02300, EC 2.1.2.10). Catalysed by glycine cleavage system T protein (aminomethyltransferase): gcvT.
* Folinic acid => 5,10-Methenyltetrahydrofolate. ATP + Folinic acid + H+ <=> ADP + Orthophosphate + 5,10-Methenyltetrahydrofolate (R02301, EC 6.3.3.2). Catalysed by glutamate formiminotransferase / 5-formyltetrahydrofolate cyclo-ligase: ftcD (LL095_12210); 5-formyltetrahydrofolate cyclo-ligase: LL095_17545.
* 5-Formiminotetrahydrofolate <=> Tetrahydrofolate. 5-Formiminotetrahydrofolate + L-Glutamate <=> Tetrahydrofolate + N-Formimino-L-glutamate (R02287, EC 2.1.2.5). Catalysed by glutamate formiminotransferase / 5-formyltetrahydrofolate cyclo-ligase: ftcD.
* 5,10-Methenyltetrahydrofolate => Tetrahydrofolate. 5'-Phosphoribosylglycinamide + 5,10-Methenyltetrahydrofolate + H2O <=> 5'-Phosphoribosyl-N-formylglycinamide + Tetrahydrofolate (R04326, EC 2.1.2.2). Catalysed by phosphoribosylglycinamide formyltransferase 1: purN (LL095_15420).
* Folinic acid => Tetrahydrofolate. Folinic acid + L-Glutamate <=> Tetrahydrofolate + N-Formyl-L-glutamate (R03189, EC 2.1.2.5). Catalysed by glutamate formiminotransferase / 5-formyltetrahydrofolate cyclo-ligase: ftcD.
* 10-Formyltetrahydrofolate => Tetrahydrofolate. L-Methionyl-tRNA + 10-Formyltetrahydrofolate <=> Tetrahydrofolate + N-Formylmethionyl-tRNA (R03940, EC 2.1.2.9). Catalysed by methionyl-tRNA formyltransferase: fmt (LL095_14480), fmt (LL095_23820).
* 10-Formyltetrahydrofolate <=> Tetrahydrofolate. 10-Formyltetrahydrofolate + 5'-Phosphoribosylglycinamide <=> Tetrahydrofolate + 5'-Phosphoribosyl-N-formylglycinamide (R04325, EC 2.1.2.2). Catalysed by phosphoribosylglycinamide formyltransferase 1: purN.
* 10-Formyltetrahydrofolate <=> Tetrahydrofolate. 10-Formyltetrahydrofolate + 1-(5'-Phosphoribosyl)-5-amino-4-imidazolecarboxamide <=> Tetrahydrofolate + 1-(5'-Phosphoribosyl)-5-formamido-4-imidazolecarboxamide (R04560, EC 2.1.2.3). Catalysed by phosphoribosylaminoimidazolecarboxamide formyltransferase / IMP cyclohydrolase: purH (LL095_15415).

The pathway described above: One carbon pool by folate - Clostridium tagluense
KEGG pathway ctag00670
Class: Metabolism > Metabolism of cofactors and vitamins

Modules complete in this genome:
* C1-unit interconversion, prokaryotes (M00140)
* Glycine cleavage system (M00621)
